Galactose metabolism in Pogonomyrmex barbatus

Class: Carbohydrate metabolism. Proteins placed by automatic annotation (unreviewed entries).

Member: aldose 1-epimerase (EC 5.1.3.3). Genes: LOC105424867 (A0A6I9W1H3)
  alpha-D-glucose = beta-D-glucose [RHEA:10264]
  alpha-D-galactose = beta-D-galactose [RHEA:28675]
Member: UDP-glucose--hexose-1-phosphate uridylyltransferase (EC 2.7.7.12). Genes: LOC105426260 (A0A6I9W377)
  alpha-D-galactose 1-phosphate + UDP-alpha-D-glucose = alpha-D-glucose 1-phosphate + UDP-alpha-D-galactose [RHEA:13989]
Member: UDP-glucose 4-epimerase (EC 5.1.3.2); UDP-N-acetylglucosamine 4-epimerase (EC 5.1.3.7). Genes: LOC105425015 (A0A6I9VXC0), LOC105433272 (A0A6I9WU32)
  UDP-alpha-D-glucose = UDP-alpha-D-galactose [RHEA:22168]
  UDP-N-acetyl-alpha-D-glucosamine = UDP-N-acetyl-alpha-D-galactosamine [RHEA:20517]
Member: aldose 1-epimerase (EC 5.1.3.3). Genes: LOC105422121 (A0A6I9VSU4), LOC105434171 (A0A6I9WZ30), LOC105428187 (A0A6I9X2R2)
  alpha-D-galactose = beta-D-galactose [RHEA:28675]
